phaeogem Undaria pinnatifida: ethanol degradation II
Organism: Undaria pinnatifida
3 reactions and 31 genes.

1. Ethanol:NAD+ oxidoreductase (ALCOHOL-DEHYDROG-RXN)
   ethanol + NAD+ ⇌ acetaldehyde + NADH + H+  (cytosol)
   Genes: (UNPIN0460CG0010) or (UNPIN0889CG0020) or (UNPIN2812CG0010 and UNPIN1120CG0040) or (UNPIN0250CG0020) or (UNPIN0280CG0070) or (UNPIN0053CG0130) or (UNPIN0889CG0010) or (UNPIN2812CG0010 and UNPIN1120CG0030 and UNPIN2893CG0010 and UNPIN2591CG0010 and UNPIN0460CG0010 and UNPIN1120CG0040) or (UNPIN0889CG0010 and UNPIN0889CG0020) or (UNPIN0566CG0030) or (UNPIN0018CG0230)

2. aldehyde dehydrogenase (NAD+) (RXN66-3)
   acetaldehyde + H2O + NAD+ → acetate + NADH + 2 H+  (cytosol)
   Genes: (UNPIN0024CG0650) or (UNPIN0767CG0040) or (UNPIN1322CG0080) or (UNPIN2640CG0030 and UNPIN1050CG0010 and UNPIN2640CG0020 and UNPIN1122CG0080) or (UNPIN1050CG0010 and UNPIN1122CG0080) or (UNPIN0272CG0170) or (UNPIN1122CG0080) or (UNPIN0266CG0050) or (UNPIN0272CG0170 and UNPIN0266CG0050) or (UNPIN0571CG0070) or (UNPIN0017CG0270) or (UNPIN1082CG0020 and UNPIN0093CG0010) or (UNPIN0301CG0030) or (UNPIN0031CG0550) or (UNPIN1050CG0010) or (UNPIN0464CG0010) or (UNPIN2640CG0020)

3. Acetate:CoA ligase (AMP-forming) (ACETATE--COA-LIGASE-RXN)
   CoA + acetate + ATP ⇌ acetyl-CoA + diphosphate + AMP  (cytosol)
   Genes: (UNPIN1365CG0040) or (UNPIN0430CG0090)

Genes: UNPIN1365CG0040, UNPIN0430CG0090, UNPIN0460CG0010, UNPIN0889CG0020, UNPIN2812CG0010, UNPIN1120CG0040, UNPIN0250CG0020, UNPIN0280CG0070, UNPIN0053CG0130, UNPIN0889CG0010, UNPIN1120CG0030, UNPIN2893CG0010, UNPIN2591CG0010, UNPIN0566CG0030, UNPIN0018CG0230, UNPIN0024CG0650, UNPIN0767CG0040, UNPIN1322CG0080, UNPIN2640CG0030, UNPIN1050CG0010, UNPIN2640CG0020, UNPIN1122CG0080, UNPIN0272CG0170, UNPIN0266CG0050, UNPIN0571CG0070, UNPIN0017CG0270, UNPIN1082CG0020, UNPIN0093CG0010, UNPIN0301CG0030, UNPIN0031CG0550, UNPIN0464CG0010